Ligand: A0A3L6DT27
Organism: Zea mays

Receptors in cell-cell communication lists:
A0A3L6DC43: listed by PlantPhoneDB; from orthologs
LOC103637824: listed by PlantPhoneDB; from orthologs